Integrated stress response (ISR) signaling pathway - Trichoderma reesei RUT C-30
KEGG pathway trr04156
Organism: Trichoderma reesei RUT C-30 (Eukaryotes > Fungi > Ascomycetes > Sordariomycetes)
Projected from a reference pathway through KEGG orthologs, so not all of it need apply to this organism.
Class: Cellular Processes > Cell growth and death

Genes
M419DRAFT_25648: heat shock protein 70 [K09490; EC 5.6.1.10]
M419DRAFT_77208: Serine/threonine-protein kinase [K16196; EC 2.7.11.1]
M419DRAFT_120275: microtubule-associated protein [K08341]
M419DRAFT_102206: heat shock protein 90 [K04079]
M419DRAFT_118390: hypothetical protein [K22758]
M419DRAFT_130733: S-adenosyl-L-methionine-dependent methyltransferase [K23010; EC 3.4.24.-]
M419DRAFT_67409: S-adenosyl-L-methionine-dependent methyltransferase [K23010; EC 3.4.24.-]
M419DRAFT_81742: hypothetical protein [K23010; EC 3.4.24.-]
M419DRAFT_5702: ATP-dependent protease La [K08675; EC 3.4.21.53]
M419DRAFT_105361: hypothetical protein [K03237]
M419DRAFT_37191: hypothetical protein [K03238]
M419DRAFT_136475: hypothetical protein [K03242]
M419DRAFT_38394: translation initiation factor eIF-2B subunit alpha [K03239]
M419DRAFT_143271: nagb/rpia/CoA transferase-like protein [K03754]
M419DRAFT_99100: hypothetical protein [K03241]
M419DRAFT_77488: nagb/rpia/CoA transferase-like protein [K03680]
M419DRAFT_24748: nucleotide-diphospho-sugar transferase [K03240]
M419DRAFT_t138: tRNA-Met [K14230]
M419DRAFT_t155: tRNA-Met [K14230]
M419DRAFT_t175: tRNA-Met [K14230]
M419DRAFT_t36: tRNA-Met [K14230]
M419DRAFT_t73: tRNA-Met [K14230]
M419DRAFT_t84: tRNA-Met [K14230]
M419DRAFT_t90: tRNA-Met [K14230]
M419DRAFT_t91: tRNA-Met [K14230]
M419DRAFT_100768: serine/threonine-protein phosphatase PP-Z [K06269; EC 3.1.3.16]
M419DRAFT_107342: Metallo-dependent phosphatase [K06269; EC 3.1.3.16]
M419DRAFT_12362: hsp70-like protein [K04043]
M419DRAFT_135423: chaperonin GroL [K04077; EC 5.6.1.7]
M419DRAFT_24714: FAT-domain-containing protein [K07203; EC 2.7.11.1]
M419DRAFT_82078: putative meiotic regulator-interacting protein [K07204]
M419DRAFT_137337: WD-repeat protein pop3 [K08266]
M419DRAFT_72202: hypothetical protein [K11137]
M419DRAFT_131852: hypothetical protein [K20403]
M419DRAFT_6037: ChaC-domain-containing protein [K07232; EC 4.3.2.7]
